AGORA2 Photorhabdus luminescens H1 H1 C1: Pentose phosphate pathway
Organism: Photorhabdus luminescens H1 H1 C1
20 reactions and 17 genes.
Reactions are grouped by the subsystem they have in other AGORA2 strains.

reaction | equation | compartment | EC | gene rule | PMID
DRBK: Deoxyribokinase | ATP + 2-deoxy-D-ribose -> 2-deoxy-D-ribose 5-phosphate(2-) + ADP + H+ | cytoplasm | 2.7.1.15 | C6H66_RS18465 | -
DRPAr: 2-Deoxy-D-ribose-5-phosphate acetaldehyde-lyase | 2-deoxy-D-ribose 5-phosphate(2-) <-> Acetaldehyde + Glyceraldehyde 3-phosphate | cytoplasm | 4.1.2.4 | C6H66_RS19010 | -
EDA_R: 2-dehydro-3-deoxy-D-gluconate-6-phosphate | 2-Dehydro-3-deoxy-D-gluconate 6-phosphate <-> Glyceraldehyde 3-phosphate + Pyruvate | cytoplasm | 4.1.2.14 | C6H66_RS18645 and C6H66_RS18645 | -
TALA: Transaldolase | Glyceraldehyde 3-phosphate + Sedoheptulose 7-phosphate <-> D-Erythrose 4-phosphate + D-Fructose 6-phosphate | cytoplasm | 2.2.1.2 | C6H66_RS07320 | -
FBA3: Sedoheptulose 1,7-bisphosphate D-glyceraldehyde-3-phosphate-lyase | Sedoheptulose 1,7-bisphosphate <-> Dihydroxyacetone phosphate + D-Erythrose 4-phosphate | cytoplasm | 4.1.2.13 | C6H66_RS21060 or C6H66_RS05435 | -
TKT2: Transketolase | D-Erythrose 4-phosphate + D-xylulose 5-phosphate(2-) <-> D-Fructose 6-phosphate + Glyceraldehyde 3-phosphate | cytoplasm | 2.2.1.1 | C6H66_RS21035 | -
TKT1: Transketolase | alpha-D-Ribose 5-phosphate + D-xylulose 5-phosphate(2-) <-> Glyceraldehyde 3-phosphate + Sedoheptulose 7-phosphate | cytoplasm | 2.2.1.1 | C6H66_RS21035 | -
PFK_3: ATPSedoheptulose 7-phosphate 1-phosphotransferase | ATP + Sedoheptulose 7-phosphate -> ADP + H+ + Sedoheptulose 1,7-bisphosphate | cytoplasm | 2.7.1.11 | C6H66_RS14340 | -
r0570: 2-Deoxy-D-Ribose 1-Phosphate 1, 5-Phosphomutase Ec:5.4.2.7 | 2-Deoxy-D-ribose 1-phosphate <-> 2-deoxy-D-ribose 5-phosphate(2-) | cytoplasm | 5.4.2.7 | C6H66_RS19020 | -
GNK: gluconokinase | ATP + D-gluconate -> 6-Phospho-D-gluconate + ADP + H+ | cytoplasm | 2.7.1.12 | C6H66_RS06410 | -
GND: Phosphogluconate Dehydrogenase | 6-Phospho-D-gluconate + NADP+ -> CO2 + NADPH + D-ribulose 5-phosphate(2-) | cytoplasm | 1.1.1.351, 1.1.1.44 | C6H66_RS21330 | -
RPE: Ribulose 5-Phosphate 3-Epimerase | D-ribulose 5-phosphate(2-) <-> D-xylulose 5-phosphate(2-) | cytoplasm | 5.1.3.1 | C6H66_RS15190 | -
RPI: Ribose-5-Phosphate Isomerase | alpha-D-Ribose 5-phosphate <-> D-ribulose 5-phosphate(2-) | cytoplasm | 5.3.1.6 | C6H66_RS17735 | -
GND2: phosphogluconate dehydrogenase, NAD-dependent | 6-Phospho-D-gluconate + NAD+ -> CO2 + NADH + D-ribulose 5-phosphate(2-) | cytoplasm | - | C6H66_RS21330 | -
PGL: 6-Phosphogluconolactonase | 6-phospho-D-glucono-1,5-lactone + H2O -> 6-Phospho-D-gluconate + H+ | cytoplasm | 3.1.1.31 | C6H66_RS20550 | -
PPM: Phosphopentomutase | alpha-D-Ribose 1-phosphate <-> alpha-D-Ribose 5-phosphate | cytoplasm | 5.4.2.-, 5.4.2.2, 5.4.2.7 | C6H66_RS19020 | -
PRPPS: Phosphoribosylpyrophosphate Synthetase | ATP + alpha-D-Ribose 5-phosphate <-> AMP + H+ + 5-Phospho-alpha-D-ribose 1-diphosphate | cytoplasm | 2.7.6.1 | C6H66_RS21700 | -
RBK: Ribokinase | ATP + D-ribose -> ADP + H+ + alpha-D-Ribose 5-phosphate | cytoplasm | 2.7.1.15 | C6H66_RS18465 | -
XYLTD_Dr: Xylitol Dehydrogenase (D-Xyulose-Forming) | NAD+ + xylitol <-> H+ + NADH + D-xylulose | cytoplasm | 1.1.1.9 | C6H66_RS12170 | -
XYLK: Xylulokinase | ATP + D-xylulose -> ADP + H+ + D-xylulose 5-phosphate(2-) | cytoplasm | 2.7.1.17 | C6H66_RS12175 | -

Genes: C6H66_RS18465, C6H66_RS19010, C6H66_RS18645, C6H66_RS21060, C6H66_RS05435, C6H66_RS21330, C6H66_RS06410, C6H66_RS14340, C6H66_RS20550, C6H66_RS19020, C6H66_RS21700, C6H66_RS15190, C6H66_RS17735, C6H66_RS07320, C6H66_RS21035, C6H66_RS12175, C6H66_RS12170